Organism: Dictyostelium discoideum

Inferred computationally, by protein orthology, from the curated human pathway; names of forms and residue numbers follow that pathway's proteins.

Steps:

Step 1: Retromer recycles WLS to the Golgi
Inputs: WLS:retromer [early endosome membrane]
Outputs: WLS:retromer [Golgi membrane]
Where:
  WLS:retromer = complex of SNX3 (DDB_G0280921), VPS35:VPS29:VPS26, Ghost homologue of WLS
  VPS35:VPS29:VPS26 = complex of vps26, VPS29, VPS35
References, PMID: 22952392, 21725318

Participating genes (4): DDB_G0280921, vps26, vps29, vps35

These steps make up the pathway: WNT ligand biogenesis and trafficking
Reactome R-DDI-3238698

Parent pathway: Signaling by WNT

References, PMID: 16678096, 22796206, 22952392, 23260141, 23256519, 16678095, 19837038, 17108000, 17141155, 22653731, 21725318, 21768372, 22983114, 21554866